Glycolysis / Gluconeogenesis in Mycobacterium leprae TN
Subsystem of EMBL GEMs Mycobacterium leprae TN, a genome-scale metabolic model of Mycobacterium leprae TN. It holds 17 reactions and 17 genes.
The model file names no subsystems; reactions are grouped by the subsystem or pathway that their identifiers have in BiGG, VMH, KEGG or MetaCyc, so a group may be only a fragment of its pathway.

1. Enolase (ENO), EC 4.2.1.11
   D-Glycerate 2-phosphate <=> H2O + Phosphoenolpyruvate  (cytosol)
   Genes: NP_301310.1

2. Pyruvate kinase (PYK), EC 2.7.1.40
   ADP + H+ + Phosphoenolpyruvate => ATP + Pyruvate  (cytosol)
   Genes: NP_301922.1

3. L-lactate dehydrogenase (LDH_L), EC 1.1.1.27
   L-Lactate + Nicotinamide adenine dinucleotide <=> H+ + Nicotinamide adenine dinucleotide - reduced + Pyruvate  (cytosol)

4. Pyruvate dehydrogenase (PDH), EC 2.3.1.12
   Coenzyme A + Nicotinamide adenine dinucleotide + Pyruvate => Acetyl-CoA + CO2 + Nicotinamide adenine dinucleotide - reduced  (cytosol)
   Genes: NP_301649.1 and NP_302132.1 and NP_302544.1

5. Fructose-bisphosphate aldolase (FBA), EC 4.1.2.13
   D-Fructose 1,6-bisphosphate <=> Dihydroxyacetone phosphate + Glyceraldehyde 3-phosphate  (cytosol)
   Genes: NP_301326.1

6. Triose-phosphate isomerase (TPI), EC 5.3.1.1
   Dihydroxyacetone phosphate <=> Glyceraldehyde 3-phosphate  (cytosol)
   Genes: NP_301484.1

7. Glyceraldehyde-3-phosphate dehydrogenase (GAPD), EC 1.2.1.59
   Glyceraldehyde 3-phosphate + Nicotinamide adenine dinucleotide + Phosphate <=> 3-Phospho-D-glyceroyl phosphate + H+ + Nicotinamide adenine dinucleotide - reduced  (cytosol)
   Genes: NP_301482.1

8. Phosphoglycerate kinase (PGK), EC 2.7.2.3
   3-Phospho-D-glycerate + ATP <=> 3-Phospho-D-glyceroyl phosphate + ADP  (cytosol)
   Genes: NP_301483.1

9. Fructose-bisphosphatase (FBP), EC 3.1.3.11
   D-Fructose 1,6-bisphosphate + H2O => D-Fructose 6-phosphate + Phosphate  (cytosol)
   Genes: NP_301537.1 or NP_302312.1

10. Glucose-6-phosphate isomerase (PGI), EC 5.3.1.9
   D-Glucose 6-phosphate <=> D-Fructose 6-phosphate  (cytosol)
   Genes: NP_301236.1

11. Glycine-cleavage complex (GCCc), EC 1.8.1.4
   Nicotinamide adenine dinucleotide + Dihydrolipolprotein => H+ + Nicotinamide adenine dinucleotide - reduced + Lipoylprotein  (cytosol)

12. Hexokinase (D-glucose:ATP) (HEX1), EC 2.7.1.2
   ATP + D-Glucose => ADP + D-Glucose 6-phosphate + H+  (cytosol)

13. PEPCK re (PEPCK_re), EC 4.1.1.32
   GTP + Oxaloacetate => CO2 + GDP + Phosphoenolpyruvate  (cytosol)
   Genes: NP_302681.1

14. Phosphoglycerate mutase (PGM), EC 5.4.2.12
   D-Glycerate 2-phosphate <=> 3-Phospho-D-glycerate  (cytosol)
   Genes: NP_302024.1 or NP_302582.1 or NP_302698.1

15. Glycogen phosphorylase (GLCP)
   Glycogen + Phosphate => D-Glucose 1-phosphate  (cytosol)

16. Glucose-1-phosphate adenylyltransferase (GLGC), EC 2.7.7.27
   ATP + D-Glucose 1-phosphate + H+ => ADPglucose + Diphosphate  (cytosol)
   Genes: NP_301786.1

17. Glycogen synthase (ADPGlc) (GLCS1), EC 2.4.1.21
   ADPglucose => ADP + Glycogen + H+  (cytosol)

Genes: NP_301310.1, NP_301326.1, NP_301537.1, NP_302312.1, NP_301482.1, NP_301786.1, NP_301649.1, NP_302132.1, NP_302544.1, NP_302681.1, NP_301236.1, NP_301483.1, NP_302024.1, NP_302582.1, NP_302698.1, NP_301922.1, NP_301484.1